# Homologous recombination - Marinagarivorans cellulosilyticus
KEGG pathway marq03440
Organism: Marinagarivorans cellulosilyticus (Prokaryotes > Bacteria > other Gammaproteobacteria > Marinagarivorans)
Projected from a reference pathway through KEGG orthologs, so not all of it need apply to this organism.
Only part of this genome's gene assignments is listed here.
Class: Genetic Information Processing > Replication and repair

[Genes]
  MARGE09_P1627: polyribonucleotide nucleotidyltransferase [K00962; EC 2.7.7.8]
  MARGE09_P3288: crossover junction endodeoxyribonuclease RuvC [K01159; EC 3.1.21.10]
  MARGE09_P2606: replicative DNA helicase [K02314; EC 5.6.2.3]
  MARGE09_P1586: DNA primase [K02316; EC 2.7.7.101]
  MARGE09_P0095: DNA polymerase I [K02335; EC 2.7.7.7]
  MARGE09_P1986: DNA polymerase III subunit alpha [K02337; EC 2.7.7.7]
  MARGE09_P0002: DNA polymerase III subunit beta [K02338; EC 2.7.7.7]
  MARGE09_P3733: DNA polymerase III subunit chi [K02339; EC 2.7.7.7]
  MARGE09_P1369: DNA polymerase III subunit delta [K02340; EC 2.7.7.7]
  MARGE09_P3634: DNA polymerase III subunit delta' [K02341; EC 2.7.7.7]
  MARGE09_P0863: DNA polymerase III subunit epsilon [K02342; EC 2.7.7.7]
  MARGE09_P2440: DNA polymerase III subunit epsilon [K02342; EC 2.7.7.7]
  MARGE09_P0972: DNA polymerase III subunit gamma/tau [K02343; EC 2.7.7.7]
  MARGE09_P4118: DNA topoisomerase III [K03169; EC 5.6.2.1]
  MARGE09_P3815: DNA repair protein SbcC/Rad50 [K03546]
  MARGE09_P3286: Holliday junction DNA helicase RuvB [K03551; EC 5.6.2.4]
  MARGE09_P0843: ATP-dependent DNA helicase RecQ [K03654; EC 5.6.2.4]
  MARGE09_P1304: ATP-dependent DNA helicase RecQ [K03654; EC 5.6.2.4]
  MARGE09_P2160: ATP-dependent DNA helicase RecG [K03655; EC 5.6.2.4]
  MARGE09_P1732: DNA helicase II / ATP-dependent DNA helicase PcrA [K03657; EC 5.6.2.4]
  MARGE09_P1910: DNA helicase II / ATP-dependent DNA helicase PcrA [K03657; EC 5.6.2.4]
  MARGE09_P2846: DNA helicase II / ATP-dependent DNA helicase PcrA [K03657; EC 5.6.2.4]
  MARGE09_P1064: primosomal protein N' [K04066; EC 5.6.2.4]
